IMP biosynthesis via salvage pathway in Streptococcus urinalis 2285-97

Class: Purine metabolism. Proteins placed by automatic annotation (unreviewed entries).

Sub-pathway: IMP from hypoxanthine
Step 1 of 1: hypoxanthine phosphoribosyltransferase (EC 2.4.2.8). Genes: hpt (STRUR_0005, G5KGB0)
  GMP + diphosphate = guanine + 5-phospho-alpha-D-ribose 1-diphosphate [RHEA:25424]
  IMP + diphosphate = hypoxanthine + 5-phospho-alpha-D-ribose 1-diphosphate [RHEA:17973]
